Organism: Burkholderia pseudomallei 1026b. Proteins placed by automatic annotation (unreviewed entries).

Sub-pathway: UDP-N-acetyl-alpha-D-glucosamine from N-acetyl-alpha-D-glucosamine 1-phosphate
Step 1 of 1: UDP-N-acetylglucosamine diphosphorylase (EC 2.7.7.23); glucosamine-1-phosphate N-acetyltransferase (EC 2.3.1.157). Genes: glmU (BP1026B_I3195, A0A0H3HTZ6)
  N-acetyl-alpha-D-glucosamine 1-phosphate + UTP + H(+) = UDP-N-acetyl-alpha-D-glucosamine + diphosphate [RHEA:13509]
  alpha-D-glucosamine 1-phosphate + acetyl-CoA = N-acetyl-alpha-D-glucosamine 1-phosphate + CoA + H(+) [RHEA:13725]

Pathway: UDP-N-acetyl-alpha-D-glucosamine biosynthesis (nucleotide-sugar biosynthesis) in Burkholderia pseudomallei 1026b.
